# Protein homeostasis > ubiquitin-proteasome system > membrane-associated protein degradation > lipid droplet-associated protein degradation (LDAD) > substrate-to-CDC48 bridging factor (PUX10)

Organism: Tripterygium wilfordii
Source: MapMan bin assignment (PLAZA 5.0)

Genes assigned to this bin (2):
- TWI81G0820
- TWI60G1305

Identifier: 19.2.4.4.1
Parent bin: Protein homeostasis > ubiquitin-proteasome system > membrane-associated protein degradation > lipid droplet-associated protein degradation (LDAD)
